# Cell cycle organisation > cytokinesis > endoplasmic reticulum (ER) reorganisation > ER tubulae formation factor (RHD3/RL)

Organism: Medicago truncatula
Source: MapMan bin assignment (PLAZA 5.0)

Genes assigned to this bin (3):
- Medtr2g029340
- Medtr8g016310
- Medtr2g029300

Identifier: 13.4.5.2
Parent bin: Cell cycle organisation > cytokinesis > endoplasmic reticulum (ER) reorganisation
